Isopentenyl diphosphate biosynthesis via DXP pathway in Roseimicrobium gellanilyticum

Class: Isoprenoid biosynthesis. Proteins placed by automatic annotation (unreviewed entries).

Sub-pathway: isopentenyl diphosphate from 1-deoxy-D-xylulose 5-phosphate
Step 1 of 6: 1-deoxy-D-xylulose-5-phosphate reductoisomerase (EC 1.1.1.267). Genes: dxr (DES53_103300, A0A366HRX5)
  2-C-methyl-D-erythritol 4-phosphate + NADP(+) = 1-deoxy-D-xylulose 5-phosphate + NADPH + H(+) [RHEA:13717]
Step 2 of 6: 2-C-methyl-D-erythritol 4-phosphate cytidylyltransferase (EC 2.7.7.60). Genes: ispD (DES53_11126, A0A366H8G0)
  2-C-methyl-D-erythritol 4-phosphate + CTP + H(+) = 4-CDP-2-C-methyl-D-erythritol + diphosphate [RHEA:13429]
Step 3 of 6: 4-(cytidine 5'-diphospho)-2-C-methyl-D-erythritol kinase (EC 2.7.1.148). Genes: ispE (DES53_102193, A0A366HQ91)
  4-CDP-2-C-methyl-D-erythritol + ATP = 4-CDP-2-C-methyl-D-erythritol 2-phosphate + ADP + H(+) [RHEA:18437]
Step 4 of 6: 2-C-methyl-D-erythritol 2,4-cyclodiphosphate synthase (EC 4.6.1.12). Genes: ispF (DES53_101891, A0A366HUX6)
  4-CDP-2-C-methyl-D-erythritol 2-phosphate = 2-C-methyl-D-erythritol 2,4-cyclic diphosphate + CMP [RHEA:23864]
Step 5 of 6: (E)-4-hydroxy-3-methylbut-2-enyl-diphosphate synthase (flavodoxin) (EC 1.17.7.3); (E)-4-hydroxy-3-methylbut-2-enyl-diphosphate synthase (ferredoxin) (EC 1.17.7.1). Genes: ispG (DES53_109246, A0A366HES3)
  (2E)-4-hydroxy-3-methylbut-2-enyl diphosphate + oxidized [flavodoxin] + H2O + 2 H(+) = 2-C-methyl-D-erythritol 2,4-cyclic diphosphate + reduced [flavodoxin] [RHEA:43604]
  (2E)-4-hydroxy-3-methylbut-2-enyl diphosphate + 2 oxidized [2Fe-2S]-[ferredoxin] + H2O = 2-C-methyl-D-erythritol 2,4-cyclic diphosphate + 2 reduced [2Fe-2S]-[ferredoxin] + H(+) [RHEA:26119]
Step 6 of 6: 4-hydroxy-3-methylbut-2-enyl diphosphate reductase (EC 1.17.7.4). Genes: ispH (DES53_11345, A0A366H6N8)
  isopentenyl diphosphate + 2 oxidized [2Fe-2S]-[ferredoxin] + H2O = (2E)-4-hydroxy-3-methylbut-2-enyl diphosphate + 2 reduced [2Fe-2S]-[ferredoxin] + 2 H(+) [RHEA:24488]
  dimethylallyl diphosphate + 2 oxidized [2Fe-2S]-[ferredoxin] + H2O = (2E)-4-hydroxy-3-methylbut-2-enyl diphosphate + 2 reduced [2Fe-2S]-[ferredoxin] + 2 H(+) [RHEA:24825]
Step 6 of 6: 4-hydroxy-3-methylbut-2-enyl diphosphate reductase (EC 1.17.7.4). Genes: ispH (DES53_10317, A0A366HR60)
  dimethylallyl diphosphate + 2 oxidized [2Fe-2S]-[ferredoxin] + H2O = (2E)-4-hydroxy-3-methylbut-2-enyl diphosphate + 2 reduced [2Fe-2S]-[ferredoxin] + 2 H(+) [RHEA:24825]
  isopentenyl diphosphate + 2 oxidized [2Fe-2S]-[ferredoxin] + H2O = (2E)-4-hydroxy-3-methylbut-2-enyl diphosphate + 2 reduced [2Fe-2S]-[ferredoxin] + 2 H(+) [RHEA:24488]
